A KEGG organism pathway
Organism: Salvelinus fontinalis (brook trout) (Eukaryotes > Animals > Fishes > other Teleostei)
The steps and any description are KEGG's general ones. This genome's genes are matched to them by orthology.

[Genes]
129846934: 18S ribosomal RNA [K01979]
129847132: 28S ribosomal RNA [K01982]
mrpl1 (129852997): 39S ribosomal protein L1, mitochondrial [K02863]
mrpl10 (129844877): large subunit ribosomal protein L10 [K02864]
129842783: 60S ribosomal protein L10a-like [K02865]
129829425: large subunit ribosomal protein L10e [K02866]
rpl10 (129861377): large subunit ribosomal protein L10e [K02866]
mrpl11 (129858051): large subunit ribosomal protein L11 [K02867]
rpl12 (129818942): large subunit ribosomal protein L12e [K02870]
rpl13a (129811439): large subunit ribosomal protein L13Ae [K02872]
129812634: large subunit ribosomal protein L13Ae [K02872]
mrpl14 (129868689): large subunit ribosomal protein L14 [K02874]
rpl14 (129819852): large subunit ribosomal protein L14e [K02875]
129830713: large subunit ribosomal protein L14e [K02875]
129859374: 39S ribosomal protein L15, mitochondrial-like [K02876]
mrpl16 (129860014): large subunit ribosomal protein L16 [K02878]
mrpl18 (129857991): large subunit ribosomal protein L18 [K02881]
rpl18a (129846474): large subunit ribosomal protein L18Ae [K02882]
129841851: 60S ribosomal protein L18 [K02883]
mrpl20 (129848995): large subunit ribosomal protein L20 [K02887]
mrpl21 (129834246): large subunit ribosomal protein L21 [K02888]
rpl21 (129823152): large subunit ribosomal protein L21e [K02889]
129859109: large subunit ribosomal protein L21e [K02889]
mrpl22 (129818131): large subunit ribosomal protein L22 [K02890]
mrpl23 (129862879): large subunit ribosomal protein L23 [K02892]
129833169: 60S ribosomal protein L23 [K02894]
mrpl24 (129831148): large subunit ribosomal protein L24 [K02895]
129827380: 60S ribosomal protein L26 [K02898]
129858709: 60S ribosomal protein L26 [K02898]
129854980: large subunit ribosomal protein L27Ae [K02900]
mrpl28 (129821838): large subunit ribosomal protein L28 [K02902]
rpl29 (129815797): large subunit ribosomal protein L29e [K02905]
129851338: large subunit ribosomal protein L29e [K02905]
mrpl3 (129819928): large subunit ribosomal protein L3 [K02906]
mrpl30 (129816760): large subunit ribosomal protein L30 [K02907]
129820905: 60S ribosomal protein L31 [K02910]
mrpl33 (129812520): large subunit ribosomal protein L33 [K02913]
rpl34 (129835030): large subunit ribosomal protein L34e [K02915]
129865651: large subunit ribosomal protein L34e [K02915]
mrpl35 (129811732): large subunit ribosomal protein L35 [K02916]
rpl35a (129821735): large subunit ribosomal protein L35Ae [K02917]
129832117: large subunit ribosomal protein L35Ae [K02917]
129826140: 60S ribosomal protein L35-like [K02918]
129820098: large subunit ribosomal protein L36 [K02919]
mrpl36 (129830919): large subunit ribosomal protein L36 [K02919]
rpl37 (129818176): 60S ribosomal protein L37 [K02922]
129853822: 60S ribosomal protein L37 [K02922]
rpl38 (129828882): large subunit ribosomal protein L38e [K02923]
129862374: large subunit ribosomal protein L38e [K02923]
129814305: ubiquitin-60S ribosomal protein L40-like [K02927]
129856887: 60S ribosomal protein L4-A-like [K02930]
rpl7a (129819161): large subunit ribosomal protein L7Ae [K02936]
129863183: large subunit ribosomal protein L7Ae [K02936]
mrpl9 (129831122): large subunit ribosomal protein L9 [K02939]
rpl9 (129843304): large subunit ribosomal protein L9e [K02940]
129843306: large subunit ribosomal protein L9e [K02940]
129815327: 60S acidic ribosomal protein P0-like [K02941]
129844883: 60S acidic ribosomal protein P0 [K02941]
129820227: large subunit ribosomal protein LP1 [K02942]
rplp1 (129830978): large subunit ribosomal protein LP1 [K02942]
129814878: 40S ribosomal protein S10-like [K02947]
129830096: 40S ribosomal protein S11 [K02949]
129817842: small subunit ribosomal protein S12e [K02951]
rps12 (129825491): small subunit ribosomal protein S12e [K02951]
mrps14 (129824022): small subunit ribosomal protein S14 [K02954]
129868668: 40S ribosomal protein S14 [K02955]
rps15a (129839311): small subunit ribosomal protein S15Ae [K02957]
129815189: small subunit ribosomal protein S16 [K02959]
mrps16 (129849546): small subunit ribosomal protein S16 [K02959]
mrps17 (129868787): small subunit ribosomal protein S17 [K02961]
129817376: small subunit ribosomal protein S18 [K02963]
mrps18c (129818686): small subunit ribosomal protein S18 [K02963]
129825206: small subunit ribosomal protein S18 [K02963]
129837400: 40S ribosomal protein S19 [K02966]
129818134: 28S ribosomal protein S2, mitochondrial-like [K02967]
rps20 (129859312): small subunit ribosomal protein S20e [K02969]
mrps21 (129831403): small subunit ribosomal protein S21 [K02970]
129829471: 40S ribosomal protein S21 [K02971]
129836518: small subunit ribosomal protein S24e [K02974]
rps24 (129859036): small subunit ribosomal protein S24e [K02974]
129829681: small subunit ribosomal protein S26e [K02976]
129858486: ubiquitin-40S ribosomal protein S27a-like [K02977]
129825378: 40S ribosomal protein S29-like [K02980]
129833787: 40S ribosomal protein S2 isoform X1 [K02981]
129835514: small subunit ribosomal protein S4e [K02987]
rps4x (129865615): small subunit ribosomal protein S4e [K02987]
129858970: small subunit ribosomal protein S5 [K02988]
mrps6 (129812945): small subunit ribosomal protein S6 [K02990]
129841112: 40S ribosomal protein S6 [K02991]
rps7 (129817260): small subunit ribosomal protein S7e [K02993]
129825495: small subunit ribosomal protein S7e [K02993]
rps8a (129813657): 40S ribosomal protein S8 [K02995]
129823603: 40S ribosomal protein S8 [K02995]
129824234: 40S ribosomal protein S8-like [K02995]
129859814: small subunit ribosomal protein S9 [K02996]
129836316: 40S ribosomal protein SA-like [K02998]
mrpl58 (129829030): (RefSeq) peptidyl-tRNA hydrolase ICT1, mitochondrial isoform X1 [K15033; EC 3.1.1.29]
mrps22 (129831798): small subunit ribosomal protein S22 [K17401]
mrps24 (129818190): small subunit ribosomal protein S24 [K17403]
129863676: small subunit ribosomal protein S24 [K17403]
mrps25 (129861033): small subunit ribosomal protein S25 [K17404]
mrps26 (129813313): small subunit ribosomal protein S26 [K17405]
mrps27 (129853824): small subunit ribosomal protein S27 [K17406]
mrps28 (129839782): small subunit ribosomal protein S28 [K17407]
mrps30 (129853270): small subunit ribosomal protein S30 [K17409]
mrps31 (129868714): small subunit ribosomal protein S31 [K17410]
129849498: small subunit ribosomal protein S33 [K17411]
mrps33 (129849499): small subunit ribosomal protein S33 [K17411]
mrps34 (129823050): small subunit ribosomal protein S34 [K17412]
129862669: small subunit ribosomal protein S35 [K17413]
129819084: alpha-ketoglutarate dehydrogenase component 4-like [K17414]
129817565: large subunit ribosomal protein L38 [K17419]
mrpl39 (129840395): large subunit ribosomal protein L39 [K17420]
mrpl43 (129856909): large subunit ribosomal protein L43 [K17424]
mrpl46 (129834790): large subunit ribosomal protein L46 [K17427]
129867456: 39S ribosomal protein L47, mitochondrial-like [K17428]
129868922: large subunit ribosomal protein L49 [K17430]
129837612: 39S ribosomal protein L51, mitochondrial-like [K17432]
129857214: 39S ribosomal protein L51, mitochondrial-like isoform X1 [K17432]
mrpl54 (129867289): large subunit ribosomal protein L54 [K17435]
ptcd3 (129827581): pentatricopeptide repeat domain-containing protein 3 (small subunit ribosomal protein S39) [K17659]

The pathway described above: Ribosome - Salvelinus fontinalis (brook trout)
KEGG pathway sfon03010
Class: Genetic Information Processing > Translation
